Organism: Marinithermofilum abyssi. Proteins placed by automatic annotation (unreviewed entries).

Member: molybdopterin molybdotransferase (EC 2.10.1.1). Genes: moeA2 (GCM10011571_27700, A0A8J2VEA7), GCM10011571_27890 (A0A8J2VFY3)
  adenylyl-molybdopterin + molybdate = Mo-molybdopterin + AMP + H(+) [RHEA:35047]
Member: GTP 3',8-cyclase (EC 4.1.99.22). Genes: moaA (GCM10011571_27710, A0A8J2VC97)
  GTP + AH2 + S-adenosyl-L-methionine = (8S)-3',8-cyclo-7,8-dihydroguanosine 5'-triphosphate + 5'-deoxyadenosine + L-methionine + A + H(+) [RHEA:49576]
Member: cyclic pyranopterin monophosphate synthase (EC 4.6.1.17). Genes: moaC (GCM10011571_27720, A0A8J2VD87)
  (8S)-3',8-cyclo-7,8-dihydroguanosine 5'-triphosphate = cyclic pyranopterin phosphate + diphosphate [RHEA:49580]
Other members. Genes: GCM10011571_27730 (A0A8J2YD99)

Pathway: molybdopterin biosynthesis (cofactor biosynthesis) in Marinithermofilum abyssi.
